Organism: Flavimaricola marinus. Proteins placed by automatic annotation (unreviewed entries).

Sub-pathway: sirohydrochlorin from precorrin-2
Step 1 of 1: precorrin-2 dehydrogenase (EC 1.3.1.76). Genes: cysG_1 (LOM8899_02001, A0A238LE11), cysG_2 (LOM8899_03340, A0A238LHF8)
  precorrin-2 + NAD(+) = sirohydrochlorin + NADH + 2 H(+) [RHEA:15613]

Not placed at a step:
Other members. Genes: cobA (LOM8899_02134, A0A238LEE7)

Pathway: siroheme biosynthesis (porphyrin-containing compound metabolism) in Flavimaricola marinus.
